Biotin biosynthesis in Antarctobacter heliothermus SMS3

Genome GCF_002237555.1 (Alphaproteobacteria); 5 of 8 orthologous groups present.

- UbiE, Ubiquinone/menaquinone biosynthesis C-methylase UbiE/MenG (COG2226): ANTHELSMS3_RS00010 (WP_094033074.1, 207 aa), ANTHELSMS3_RS05385 (WP_094033983.1, 250 aa), ANTHELSMS3_RS12200 (WP_094035098.1, 267 aa), ANTHELSMS3_RS14325 (WP_094035459.1, 218 aa), ANTHELSMS3_RS14615 (WP_094037146.1, 336 aa), ANTHELSMS3_RS16925 (WP_094035902.1, 2498 aa), ANTHELSMS3_RS22705 (WP_094037341.1, 266 aa), ANTHELSMS3_RS25240 (WP_094037776.1, 356 aa)
- CypX, Cytochrome P450 (COG2124; EC 1.14.14.46): ANTHELSMS3_RS03180 (WP_094033610.1, 402 aa), ANTHELSMS3_RS13845 (WP_094035382.1, 449 aa), ANTHELSMS3_RS16085 (WP_094035758.1, 391 aa)
- BioF, 7-keto-8-aminopelargonate synthetase (COG0156; EC 2.3.1.47): ANTHELSMS3_RS05840 (WP_094034062.1, 404 aa), ANTHELSMS3_RS11920 (WP_094035049.1, 395 aa), ANTHELSMS3_RS15805 (WP_094035709.1, 407 aa)
- BioA, Adenosylmethionine-8-amino-7-oxononanoate aminotransferase (COG0161; EC 2.6.1.62): ANTHELSMS3_RS06280 (WP_094034136.1, 466 aa), ANTHELSMS3_RS07170 (WP_094034274.1, 449 aa), ANTHELSMS3_RS10370 (WP_094034802.1, 463 aa), ANTHELSMS3_RS20180 (WP_094036434.1, 440 aa), ANTHELSMS3_RS20540 (WP_094036493.1, 445 aa), ANTHELSMS3_RS21895 (WP_094036729.1, 457 aa), ANTHELSMS3_RS23215 (WP_094037418.1, 465 aa)
- BirA2, Biotin-protein ligase (COG0340; EC 6.3.4.15): ANTHELSMS3_RS15285 (WP_094035625.1, 247 aa), ANTHELSMS3_RS18450 (WP_094036161.1, 236 aa)
Not found in this genome: BioW (COG1424), BioD (COG0132), BioB (COG0502)
